L-methionine biosynthesis via salvage pathway in Ruminococcus bromii

Class: Amino-acid biosynthesis. Proteins placed by automatic annotation (unreviewed entries).

Other members. Genes: mtnN (RBATCC27255_01745, A0A2N0UIS2)
